Integrin signaling - Phytophthora sojae
KEGG pathway psoj04518
Organism: Phytophthora sojae (Eukaryotes > Protists > Stramenopiles > Oomycetes)
The steps and any description are KEGG's general ones. This genome's genes are matched to them by orthology.

Genes:
- PHYSODRAFT_286362: phosphatidylinositol 3 and 4-kinase-like protein [K00922; EC 2.7.1.153]
- PHYSODRAFT_354739: hypothetical protein [K05692]
- PHYSODRAFT_532724: hypothetical protein [K05692]
- PHYSODRAFT_284697: phosphatidylinositol 3-kinase tor2-like protein [K07203; EC 2.7.11.1]
- PHYSODRAFT_285197: phosphatidylinositol 3 and 4-kinase-like protein [K07203; EC 2.7.11.1]
